Protein export - Nocardia asteroides
KEGG pathway nad03060
Organism: Nocardia asteroides (Prokaryotes > Bacteria > Actinomycetota > Nocardia)
Derived from the reference map by orthology, which does not show that the pathway is active here.
Class: Genetic Information Processing > Folding, sorting and degradation

The protein export is the active transport of proteins from the cytoplasm to the exterior of the cell, or to the periplasmic compartment in Gram-negative bacteria. The sec dependent pathway is the general protein export system that transports newly synthesized proteins into or across the cell membrane. The translocation channel is formed from a conserved trimeric membrane protein complex, called the Sec61/SecY complex. The twin-arginine translocation (Tat) pathway is another protein transport system that transports folded proteins in bacteria, archaea, and chloroplasts. Many Tat systems comprise three functionally different membrane proteins, TatA, TatB, and TatC, but TatA and TatE seem to have overlapping functions, with TatA having by far the more important role.

## Genes
  secY (NCTC11293_01603): preprotein translocase subunit SecY [K03076]
  secE (NCTC11293_00025): Preprotein translocase subunit secE [K03073]
  NCTC11293_04916: preprotein translocase subunit SecG [K03075]
  secDF_2 (NCTC11293_05048): preprotein translocase subunit SecD [K03072]
  secDF_1 (NCTC11293_05047): preprotein translocase subunit SecF [K03074]
  NCTC11293_05049: preprotein translocase subunit YajC [K03210]
  misCA (NCTC11293_00759): Stage III sporulation protein J [K03217]
  yidC (NCTC11293_04462): Oxa1Ec [K03217]
  secA1 (NCTC11293_05902): preprotein translocase subunit SecA [K03070; EC 7.4.2.8]
  ffh (NCTC11293_05371): Fifty-four homolog [K03106; EC 3.6.5.4]
  ftsY (NCTC11293_05376): Cell division protein FtsY homolog [K03110]
  arsA_1 (NCTC11293_02763): Arsenical pump-driving ATPase [K01551; EC 7.3.2.7, 7.3.-.-]
  arsA_2 (NCTC11293_04809): Arsenical pump-driving ATPase [K01551; EC 7.3.2.7, 7.3.-.-]
  tatA (NCTC11293_04444): Sec-independent protein translocase protein TatA [K03116]
  NCTC11293_06049: sec-independent translocase [K03117]
  tatC (NCTC11293_04443): Sec-independent protein translocase protein TatC [K03118]
  sipP (NCTC11293_05356): Signal peptidase I P [K03100; EC 3.4.21.89]
  lspA_1 (NCTC11293_02210): Lipoprotein signal peptidase [K03101; EC 3.4.23.36]
  lspA_2 (NCTC11293_02842): Lipoprotein signal peptidase [K03101; EC 3.4.23.36]
  lspA_3 (NCTC11293_04822): Lipoprotein signal peptidase [K03101; EC 3.4.23.36]
